Acylcarnitine (5E)-Undec-5-enoylcarnitine (SMP0123950, PW125406)

Organism: Homo sapiens
Category: Metabolic

Description
(5E)-Undec-5-enoylcarnitine is an acylcarnitine. The general role of acylcarnitines is to transport acyl-groups, organic acids and fatty acids, from the cytoplasm into the mitochondria so that they can be broken down to produce energy. As part of this process, (5E)-undec-5-enoic acid is first transported into the cell via the long-chain fatty acid transport protein 1 (FATP1). Once inside the cell it undergoes a reaction to form an acyl-CoA derivative called (5E)-undec-5-enoyl-CoA. This reaction is facilitated by the long-chain fatty-acid CoA ligase 1 protein, which adds a CoA moiety to appropriate acyl groups. Many acyl-CoA groups will then further react with other zwitterionic compounds such as carnitine (to form acylcarnitines) and amino acids (to form acyl amides). The carnitine needed to form acylcarnitines inside the cell is transported into the cell by the organic cation/carnitine transporter 2. In forming an acylcarnitine derivative, (5E)-undec-5-enoyl-CoA reacts with L-carnitine to form (5E)-undec-5-enoylcarnitine. This reaction is catalyzed by carnitine O-palmitoyltransferase. This enzyme resides in the mitochondrial outer membrane. While this reaction takes place, the (5E)-undec-5-enoylcarnitine is moved into the mitochondrial intermembrane space. Following the reaction, the newly synthesized acylcarnitine is transported into the mitochondrial matrix by a mitochondrial carnitine/acylcarnitine carrier protein found in the mitochondrial inner membrane. Once in the matrix, (5E)-undec-5-enoylcarnitine can react with the carnitine O-palmitoyltransferase 2 enzyme found in the mitochondrial inner membrane to once again form (5E)-undec-5-enoyl-CoA and L-carnitine. (5E)-Undec-5-enoyl-CoA then enters into the mitochondrial beta-oxidation pathway to form aceytl-CoA. Acetyl-CoA can go on to enter the TCA cycle, or it can react with L-carnitine to form L-acetylcarnitine in a reaction catalyzed by Carnitine O-acetyltransferase. This reaction can occur in both directions, and L-acetylcarnitine and CoA can react to form acetyl-CoA and L-carnitine in certain circumstances. Finally, acetyl-CoA in the cytosol can be catalyzed by acetyl-CoA carboxylase 1 to form malonyl-CoA, which inhibits the action of carnitine O-palmitoyltransferase 1, thereby preventing (5E)-undec-5-enoylcarnitine from forming and thereby preventing it from being transported into the mitochondria.

Reactions among these elements
1. Malonyl-CoA => Acetyl-CoA + Carbon dioxide; catalysed by Malonyl-CoA decarboxylase, mitochondrial (MLYCD)
2. Acetyl-CoA + L-Carnitine <=> L-Acetylcarnitine + Coenzyme A; catalysed by Carnitine O-acetyltransferase (CRAT)
3. L-Acetylcarnitine + L-Carnitine => Acetyl-CoA + Coenzyme A; catalysed by Carnitine O-acetyltransferase (CRAT)
4. Acetyl-CoA => Malonyl-CoA; catalysed by Acetyl-CoA carboxylase 1 (ACACA)

Proteins
Carnitine O-palmitoyltransferase 1, liver isoform (CPT1A, P50416); Long-chain fatty acid transport protein 1 (SLC27A1, Q6PCB7); Mitochondrial carnitine/acylcarnitine carrier protein (SLC25A20, O43772); Long-chain-fatty-acid--CoA ligase 1 (ACSL1, P33121); Acetyl-CoA carboxylase 1 (ACACA, Q13085); Malonyl-CoA decarboxylase, mitochondrial (MLYCD, O95822); Carnitine O-palmitoyltransferase 2, mitochondrial (CPT2, P23786); Carnitine O-acetyltransferase (CRAT, P43155); Transporter

Genes in the diagram
SLC22A5

Compounds and other labels in the diagram
Acetyl-CoA; Adenosine monophosphate; Adenosine triphosphate; Biotin; Carbon dioxide; Coenzyme A; Fatty Acids; L-Acetylcarnitine; L-Carnitine; Magnesium; Malonyl-CoA; Manganese; Pyrophosphate

References
PMID 1607358, PMID 8584017, PMID 14702039, PMID 12189492, PMID 7892212